# ABC transporters - Chryseobacterium salivictor
KEGG pathway csal02010
Organism: Chryseobacterium salivictor (Prokaryotes > Bacteria > Bacteroidota > Chryseobacterium)
Derived from the reference map by orthology, which does not show that the pathway is active here.
Only part of this genome's gene assignments is listed here.
Class: Environmental Information Processing > Membrane transport

The ATP-binding cassette (ABC) transporters form one of the largest known protein families, and are widespread in bacteria, archaea, and eukaryotes. They couple ATP hydrolysis to active transport of a wide variety of substrates such as ions, sugars, lipids, sterols, peptides, proteins, and drugs. The structure of a prokaryotic ABC transporter usually consists of three components; typically two integral membrane proteins each having six transmembrane segments, two peripheral proteins that bind and hydrolyze ATP, and a periplasmic (or lipoprotein) substrate-binding protein. Many of the genes for the three components form operons as in fact observed in many bacterial and archaeal genomes. On the other hand, in a typical eukaryotic ABC transporter, the membrane spanning protein and the ATP-binding protein are fused, forming a multi-domain protein with the membrane-spanning domain (MSD) and the nucleotide-binding domain (NBD).

Interactions and regulation (reference wiring, genes placed by orthology):
Key: -> activation, -| inhibition, => induced expression, =| repressed expression, --- binding, -+- dissociation, ..> indirect effect, -/- lost interaction, ... state change.
Lipopolysaccharide is linked to the complex of tagH_1/tagH_2 + tagG_1/tagG_2 (relation type not given)
Lipoprotein is linked to the complex of lolD + lolE_1/lolE_2 (relation type not given)
Lipopolysaccharide is linked to lptB (relation type not given)
Phospholipid is linked to the complex of mkl_1/mkl_2 + mlaE_1/mlaE_2 (relation type not given)

Genes:
mkl_1 (NBC122_00562): phospholipid/cholesterol/gamma-HCH transport system ATP-binding protein [K02065]
mkl_2 (NBC122_00762): phospholipid/cholesterol/gamma-HCH transport system ATP-binding protein [K02065]
mlaE_1 (NBC122_00563): phospholipid/cholesterol/gamma-HCH transport system permease protein [K02066]
mlaE_2 (NBC122_00761): phospholipid/cholesterol/gamma-HCH transport system permease protein [K02066]
lptB (NBC122_00449): Lipopolysaccharide export system ATP-binding protein LptB [K06861; EC 7.5.2.5]
tagG_1 (NBC122_00640): homopolymeric O-antigen transport system permease protein [K09690]
tagG_2 (NBC122_01534): homopolymeric O-antigen transport system permease protein [K09690]
tagH_1 (NBC122_00641): Teichoic acids export ATP-binding protein TagH [K09691; EC 7.5.2.14]
tagH_2 (NBC122_01535): Teichoic acids export ATP-binding protein TagH [K09691; EC 7.5.2.14]
lolE_1 (NBC122_00097): lipoprotein-releasing system permease protein [K09808]
lolE_2 (NBC122_01782): lipoprotein-releasing system permease protein [K09808]
lolD (NBC122_02343): lipoprotein-releasing system ATP-binding protein [K09810; EC 7.6.2.-]
ftsX (NBC122_02188): cell division transport system permease protein [K09811]
ftsE (NBC122_01362): cell division transport system ATP-binding protein [K09812]
NBC122_01104: Putative multidrug export ATP-binding/permease protein [K11085; EC 7.5.2.6]
yheI_1 (NBC122_00676): ATP-binding cassette, subfamily B, multidrug efflux pump [K18889]
NBC122_00408: Fluoroquinolones export ATP-binding protein [K20459]
